Organism: Galdieria sulphuraria
Source: MapMan bin assignment (Mercator4 X4, Ensembl Plants 39)

Genes assigned to this bin (1):
- Gasu_59210 (T-complex protein 1 subunit)

MapMan bin: Cytoskeleton > actin and tubulin folding > CCT chaperonin folding complex > CCT2 beta subunit
Identifier: 20.3.1.2
Parent bin: Cytoskeleton > actin and tubulin folding > CCT chaperonin folding complex
